Organism: Winogradskyella sediminis. Proteins placed by automatic annotation (unreviewed entries).

Sub-pathway: GDP-L-fucose from GDP-alpha-D-mannose
Step 2 of 2: GDP-L-fucose synthase (EC 1.1.1.271). Genes: fcl (SAMN04489797_0976, A0A1H1PUZ5)
  GDP-beta-L-fucose + NADP(+) = GDP-4-dehydro-alpha-D-rhamnose + NADPH + H(+) [RHEA:18885]

Pathway: GDP-L-fucose biosynthesis via de novo pathway (nucleotide-sugar biosynthesis) in Winogradskyella sediminis.
